D-Glutamine and D-glutamate metabolism in Magnaporthe oryzae (strain 70-15 / ATCC MYA-4617 / FGSC 8958)
Subsystem of Path2Models BMID000000141944, a genome-scale metabolic model of Magnaporthe oryzae (strain 70-15 / ATCC MYA-4617 / FGSC 8958). It holds 3 reactions and 5 genes.
The model assigns no subsystems; reactions are grouped by the KEGG pathway of their KEGG reaction, so a group may be only a fragment of its pathway. Arrows are two-way because the pipeline did not curate directions.

1. L-Glutamine amidohydrolase, EC 1.4.1.13, 1.4.7.1, 3.5.1.2, 3.5.1.38, 4.3.3.6, 6.3.5.4, 6.3.5.5
   H2O + L-glutamine zwitterion ⇌ NH4(+) + L-glutamate  (intracellular)
   Genes: MGG_02538 or MGG_14279

2. L-glutamate:NAD+ oxidoreductase (deaminating), EC 1.4.1.2, 1.4.1.3, 1.4.1.4
   H2O + NAD(+) + L-glutamate ⇌ H(+) + NADH(2-) + NH4(+) + 2-oxoglutarate  (intracellular)
   Genes: MGG_05247 or MGG_08074 or MGG_07187

3. L-Glutamate:NADP+ oxidoreductase (deaminating), EC 1.4.1.13, 1.4.1.2, 1.4.1.3, 1.4.1.4
   H2O + NADP(+) + L-glutamate ⇌ H(+) + NH4(+) + 2-oxoglutarate + NADPH  (intracellular)
   Genes: MGG_08074 or MGG_05247 or MGG_07187